Acetyl-CoA biosynthesis in Pyrenophora teres f. teres 0-1

Class: Metabolic intermediate biosynthesis. Proteins placed by automatic annotation (unreviewed entries).

Sub-pathway: acetyl-CoA from acetate
Step 1 of 2: acetate kinase (EC 2.7.2.1). Genes: PTT_11523 (E3RRQ8)
  acetate + ATP = acetyl phosphate + ADP [RHEA:11352]
